Mycolic acid biosynthesis in Streptacidiphilus jiangxiensis

Class: Lipid metabolism. Proteins placed by automatic annotation (unreviewed entries).

Member: enoyl-[acyl-carrier-protein] reductase (NADH) (EC 1.3.1.9). Genes: SAMN05414137_11897 (A0A1H7VK74)
  a 2,3-saturated acyl-[ACP] + NAD(+) = a (2E)-enoyl-[ACP] + NADH + H(+) [RHEA:10240]
